Propanoate degradation in Streptomyces aquilus

Class: Organic acid metabolism. Proteins placed by automatic annotation (unreviewed entries).

Member: aconitate hydratase (EC 4.2.1.3). Genes: acnA (EJC51_35775, A0A3Q9C3N7)
  citrate = D-threo-isocitrate [RHEA:10336]
Member: 3-isopropylmalate dehydratase (EC 4.2.1.33). Genes: leuC (EJC51_34020, A0A3S9I8F5)
  (2R,3S)-3-isopropylmalate = (2S)-2-isopropylmalate [RHEA:32287]
